avenanthramide biosynthesis

Organism: Brachypodium distachyon
Source: BrachypodiumCyc table of 20230103 (computationally predicted pathway/genome database)

Identifier: PWY-8157
Pathway class: Phenylpropanoid Derivative Biosynthesis
Expected taxonomic range: Viridiplantae
References: PMID 7964796, 31394723

Summary (from the reference record of this pathway):
General Background The avenanthramides are a group of N-cinnamoylanthranilic acids comprising anthranilate and trans-cinnamate linked by an amide bond. The avenanthramides were first identified as phytoalexins in oat leaves infected by the pathogenic fungus Puccinia coronata, but were later found at significant levels in oat grains [PMID 21598950]. They were also detected in white cabbage butterfly (Pieris brassicae) eggs [PMID 7964796] and in fungus-infected carnation (Dianthus caryophyllus). More than 25 different types of avenanthramides have been detected in oat grains, differing by the various substituted groups on the two main components. The three most abundant ones comprise 5-hydroxyanthranilate conjugated with 4-coumarate (avenanthramide A), ferulate (avenanthramide B), or trans-caffeate (avenanthramide C). Avenanthramides were shown to have anti-inflammatory, antioxidant, anti-itch, anti-irritant, and antiatherogenic activities [PMID 17373175, 21417395]. They are currently used commercially for skin, hair, baby, and sun care products. About This Pathway The first key enzyme in the biosynthesis of the avenanthramides to be studied was EC 2.3.1.302 (HHT), an anthranilate acyl-CoA dependent acyltransferase that is homologous to EC 2.3.1.133 [PMID 14714871, 16616872, 26053460]. The acyl donors used by HHT are diverged from the phenylpropanoid pathway and their biosynthesis is predicted to require EC 6.2.1.12 [PMID 4364250, 12242399]. A 2019 study has provided additional information about the pathway [PMID 31394723]. The authors cloned the genes encoding EC 6.2.1.12, EC 2.3.1.302, and EC 2.1.1.104, and used the purified proteins to verify the predicted activities. According to the proposed pathway, 4-coumarate is initially derived from L-phenylalanine by the combined action of EC 4.3.1.24 (PAL) and EC 1.14.14.91 (C4'H). It is activated into its CoA thioester by EC 6.2.1.12 (4CL), and the product is condensed by HHT with 5-hydroxyanthranilate to form avenanthramide A. In a parallel branch, (E)-4-coumaroyl-CoA can be converted to 4-coumaroylshikimate or trans-5-O-(4-coumaroyl)-D-quinate by EC 2.3.1.133 (HCT), followed by hydroxylation by EC 1.14.14.96, a cytochrome P450 enzyme (CYP98). A thioesterase reaction catalyzed by HCT can then release (E)-caffeoyl-CoA, which is condensed by HHT with 5-hydroxyanthranilate to form avenanthramide C. Finally, avenanthramide C can be methylated into avenanthramide B by EC 2.1.1.104 [PMID 31394723].

Steps:
1. L-phenylalanine => trans-cinnamate + ammonium (EC 4.3.1.25, 4.3.1.24; PHENYLALANINE-AMMONIA-LYASE-RXN)
   enzyme: phenylalanine ammonia-lyase, encoded by Bradi3g47110, Bradi3g47120, Bradi3g48840, Bradi3g49250, Bradi3g49260, Bradi3g49270, Bradi3g49280, Bradi5g15830
2. H+ + trans-cinnamate + dioxygen + NADPH => H2O + NADP+ + 4-coumarate (EC 1.14.13.11; TRANS-CINNAMATE-4-MONOOXYGENASE-RXN)
   enzyme: cinnamate 4-hydroxylase, encoded by Bradi2g31510, Bradi2g53470, Bradi3g43160
3. 4-coumarate + coenzyme A + ATP => (E)-4-coumaroyl-CoA + AMP + diphosphate (EC 6.2.1.12; 4-COUMARATE--COA-LIGASE-RXN)
   enzyme: 4-coumarate--CoA ligase, encoded by Bradi1g31320, Bradi1g76430, Bradi2g45150, Bradi3g05750, Bradi3g18960, Bradi3g37300, Bradi3g52350, Bradi4g05415, Bradi4g19947, Bradi4g37570
4. shikimate + (E)-4-coumaroyl-CoA => 4-coumaroylshikimate + coenzyme A (EC 2.3.1.133; 2.3.1.133-RXN)
   enzyme: shikimate O-hydroxycinnamoyltransferase, encoded by Bradi1g32280, Bradi1g47190, Bradi1g47232, Bradi1g52367, Bradi2g10330, Bradi2g60886, Bradi2g60898, Bradi3g12497, Bradi3g48530, Bradi5g14720
5. 4-coumaroylshikimate + NADPH + dioxygen + H+ => 5-O-caffeoylshikimate + NADP+ + H2O (EC 1.14.13.36; RXN-2581)
   enzyme: p-coumaroyl ester 3'-hydroxylase, encoded by Bradi2g21300
6. 5-O-caffeoylshikimate + coenzyme A => (E)-caffeoyl-CoA + shikimate (EC 2.3.1; RXN-2621)
   enzyme: caffeoyl-CoA:shikimate O-(hydroxycinnamoyl)transferase, encoded by Bradi2g23740, Bradi2g55250, Bradi3g13237, Bradi3g13527, Bradi3g39140, Bradi5g16237
7. (E)-caffeoyl-CoA + 5-hydroxyanthranilate => avenanthramide C + coenzyme A (EC 2.3.1.302; RXN-21513)
   no enzyme is linked to this step in the database
8. S-adenosyl-L-methionine + avenanthramide C => avenanthramide B + S-adenosyl-L-homocysteine + H+ (EC 2.1.1.104; RXN-21514)
   no enzyme is linked to this step in the database
9. (E)-4-coumaroyl-CoA + 5-hydroxyanthranilate => avenanthramide A + coenzyme A (EC 2.3.1.302; RXN-21512)
   no enzyme is linked to this step in the database
   follows step 3

Genes (38): Bradi3g47110, Bradi3g47120, Bradi3g48840, Bradi3g49250, Bradi3g49260, Bradi3g49270, Bradi3g49280, Bradi5g15830, Bradi2g31510, Bradi2g53470, Bradi3g43160, Bradi1g31320, Bradi1g76430, Bradi2g45150, Bradi3g05750, Bradi3g18960, Bradi3g37300, Bradi3g52350, Bradi4g05415, Bradi4g19947, Bradi4g37570, Bradi1g32280, Bradi1g47190, Bradi1g47232, Bradi1g52367, Bradi2g10330, Bradi2g60886, Bradi2g60898, Bradi3g12497, Bradi3g48530, Bradi5g14720, Bradi2g21300, Bradi2g23740, Bradi2g55250, Bradi3g13237, Bradi3g13527, Bradi3g39140, Bradi5g16237
